AMP biosynthesis via salvage pathway in Luteipulveratus mongoliensis

Class: Purine metabolism. Proteins placed by automatic annotation (unreviewed entries).

Sub-pathway: AMP from ADP
Step 1 of 1: adenylate kinase (EC 2.7.4.3). Genes: adk (VV02_21050, A0A0K1JMF0)
  AMP + ATP = 2 ADP [RHEA:12973]

Sub-pathway: AMP from adenine
Step 1 of 1: adenine phosphoribosyltransferase (EC 2.4.2.7). Genes: apt (VV02_15185, A0A0K1JJY7)
  AMP + diphosphate = 5-phospho-alpha-D-ribose 1-diphosphate + adenine [RHEA:16609]
